# Predicted complex TOR1A-TOR2A
Organism: Homo sapiens
Complex Portal accession: CPX-21660

Components:
TOR1A (Torsin-1A, UniProt O14656)
TOR2A (Torsin-2A, UniProt Q5JU69)

hu.MAP: huMAP3_04309.1
Evidence: machine learning method evidence used in automatic assertion (ECO:0008004)